EMBL GEMs Olleya marilimosa CAM030: TCA cycle
Organism: Olleya marilimosa CAM030
3 reactions and 4 genes.
The model file names no subsystems; reactions are grouped by the subsystem or pathway that their identifiers have in BiGG, VMH, KEGG or MetaCyc, so a group may be only a fragment of its pathway.

reaction | equation | compartment | EC | gene rule | PMID
Pyruvate carboxylase | ATP + Bicarbonate + Pyruvate → ADP + H+ + Oxaloacetate + Phosphate | cytosol | 6.4.1.1 | M890_RS0108415 [WP_028283110_1] | -
Pyruvate dehydrogenase (dihydrolipoamide dehydrogenase) reversible | NAD+ + Dihydrolipoamide → H+ + NADH + Lipoamide | cytosol | 1.8.1.4 | lpdA [WP_028281950_1] or lpdA [WP_028283147_1] or merA [WP_051437537_1] | -
Oxoglutarate dehydrogenase (lipoamide) | 2-Oxoglutarate + H+ + Lipoamide ⇌ CO2 + S Succinyldihydrolipoamide | cytosol | 1.2.4.2 | M890_RS0114550 [WP_028284218_1] | -

Genes: M890_RS0114550, M890_RS0108415, lpdA, merA